Pyridoxal phosphate biosynthesis in Flammeovirga MY04

Genome GCF_001682195.2 (Bacteroidota); 4 of 8 orthologous groups present.

- PdxB, 4-phosphoerythronate dehydrogenase (COG1052; EC 1.1.1.290): MY04_RS03200 (WP_066206226.1, 336 aa), MY04_RS08275 (WP_066208527.1, 312 aa)
- dxs, Deoxyxylulose-5-phosphate synthase (COG1154; EC 2.2.1.7): MY04_RS15180 (WP_066210910.1, 646 aa)
- pdxJ, Pyridoxine 5'-phosphate synthase PdxJ (COG0854; EC 2.6.99.2): MY04_RS01280 (WP_066205189.1, 237 aa)
- pdxH, Pyridoxine/pyridoxamine 5'-phosphate oxidase (COG0259; EC 1.4.3.5): MY04_RS01245 (WP_066205172.1, 213 aa)
Not found in this genome: pdxA (COG1995), pdxK (COG2240), SNZ1 (COG0214), SNZ2 (COG0311)
